Benzoate degradation - Streptomyces sp. NL15-2K
KEGG pathway kbu00362
Organism: Streptomyces sp. NL15-2K (Prokaryotes > Bacteria > Actinomycetota > Streptomyces)
Derived from the reference map by orthology, which does not show that the pathway is active here.
Class: Metabolism > Xenobiotics biodegradation and metabolism

Catechol ortho-cleavage, catechol => 3-oxoadipate (module M00568, partly present)
Step 1: Catechol => cis,cis-Muconate. Catechol + Oxygen <=> cis,cis-Muconate (R00817, EC 1.13.11.1). Catalysed by catechol 1,2-dioxygenase: Q4V64_04790.
Step 2: cis,cis-Muconate <=> (S)-5-Oxo-2,5-dihydrofuran-2-acetate. Reaction R06989. No gene is listed for this step.
Step 3: (S)-5-Oxo-2,5-dihydrofuran-2-acetate <=> 2-Oxo-2,3-dihydrofuran-5-acetate. Reaction R06990. No gene is listed for this step.
Step 4: 2-Oxo-2,3-dihydrofuran-5-acetate => 3-Oxoadipate. 2-Oxo-2,3-dihydrofuran-5-acetate + H2O <=> 3-Oxoadipate (R02991, EC 3.1.1.24). Catalysed by 3-oxoadipate enol-lactonase: Q4V64_52445.

Further reactions
  2-Hydroxycyclohexane-1-carbonyl-CoA => 2-Oxocyclohexane-1-carbonyl-CoA. 2-Hydroxycyclohexane-1-carbonyl-CoA + NAD+ <=> 2-Oxocyclohexane-1-carbonyl-CoA + NADH + H+ (R05582, EC 1.1.1.-). Catalysed by 2-hydroxycyclohexanecarboxyl-CoA dehydrogenase: Q4V64_51120.
  Cyclohexane-1-carboxylate => trans-4-Hydroxycyclohexanecarboxylate. Cyclohexane-1-carboxylate + 2 Reduced ferredoxin + Oxygen + 2 H+ <=> trans-4-Hydroxycyclohexanecarboxylate + 2 Oxidized ferredoxin + H2O (R13327, EC 1.14.15.40). Catalysed by 3-phenylpropionate/trans-cinnamate dioxygenase ferredoxin reductase component: Q4V64_13170, Q4V64_15890, Q4V64_20705, Q4V64_42940, Q4V64_43055; ferredoxin, 2Fe-2S: Q4V64_42935, Q4V64_43060.
  2-Hydroxy-2,4-pentadienoate => 4-Hydroxy-2-oxopentanoate. 2-Hydroxy-2,4-pentadienoate + H2O <=> 4-Hydroxy-2-oxopentanoate (R02601, EC 4.2.1.80). Catalysed by 2-keto-4-pentenoate hydratase: mhpD (Q4V64_45100).
  4-Hydroxy-2-oxopentanoate => Acetaldehyde + Pyruvate. Acetaldehyde + Pyruvate <=> 4-Hydroxy-2-oxopentanoate (R00750, EC 4.1.3.39). Catalysed by 4-hydroxy 2-oxovalerate aldolase: dmpG (Q4V64_45090).
  Acetaldehyde <=> Acetyl-CoA. Acetaldehyde + CoA + NAD+ <=> Acetyl-CoA + NADH + H+ (R00228, EC 1.2.1.10). Catalysed by acetaldehyde dehydrogenase: Q4V64_45095.
  2-Hydroxymuconate <=> gamma-Oxalocrotonate (R03966, EC 5.3.2.6). Catalysed by 4-oxalocrotonate tautomerase: Q4V64_51000.
  Benzene-1,2,4-triol => 3-Hydroxy-cis,cis-muconate. Benzene-1,2,4-triol + Oxygen <=> 3-Hydroxy-cis,cis-muconate (R04061, EC 1.13.11.37). Catalysed by hydroxyquinol 1,2-dioxygenase: Q4V64_04040, Q4V64_33925, Q4V64_47925.
  2-Maleylacetate => 3-Oxoadipate. 3-Oxoadipate + NAD+ <=> 2-Maleylacetate + NADH + H+ (R02988, EC 1.3.1.32). Catalysed by maleylacetate reductase: Q4V64_04035, Q4V64_33930, Q4V64_47930.
  3-Oxoadipate => 3-Oxoadipyl-CoA. Succinyl-CoA + 3-Oxoadipate <=> Succinate + 3-Oxoadipyl-CoA (R02990, EC 2.8.3.6). Catalysed by 3-oxoadipate CoA-transferase, alpha subunit: Q4V64_33990; 3-oxoadipate CoA-transferase, beta subunit: Q4V64_33995.
  3-Oxoadipyl-CoA => Succinyl-CoA + Acetyl-CoA. Succinyl-CoA + Acetyl-CoA <=> CoA + 3-Oxoadipyl-CoA (R00829, EC 2.3.1.16). Catalysed by acetyl-CoA acyltransferase: Q4V64_07680, Q4V64_39830, Q4V64_51505, Q4V64_12700, Q4V64_14815.
  2-Maleylacetate => 3-Oxoadipate. 3-Oxoadipate + NADP+ <=> 2-Maleylacetate + NADPH + H+ (R02989, EC 1.3.1.32). Catalysed by maleylacetate reductase: Q4V64_04035, Q4V64_33930, Q4V64_47930.
  3,4-Dihydroxybenzoate => 3-Carboxy-cis,cis-muconate. 3,4-Dihydroxybenzoate + Oxygen <=> 3-Carboxy-cis,cis-muconate (R01631, EC 1.13.11.3). Catalysed by protocatechuate 3,4-dioxygenase, alpha subunit: pcaG (Q4V64_46770); protocatechuate 3,4-dioxygenase, beta subunit: pcaH (Q4V64_46775).
  3-Carboxy-cis,cis-muconate => 2-Carboxy-2,5-dihydro-5-oxofuran-2-acetate. 2-Carboxy-2,5-dihydro-5-oxofuran-2-acetate <=> 3-Carboxy-cis,cis-muconate (R03307, EC 5.5.1.2). Catalysed by 3-carboxy-cis,cis-muconate cycloisomerase: pcaB (Q4V64_46765).
  2-Carboxy-2,5-dihydro-5-oxofuran-2-acetate <=> 2-Oxo-2,3-dihydrofuran-5-acetate. 2-Carboxy-2,5-dihydro-5-oxofuran-2-acetate <=> 2-Oxo-2,3-dihydrofuran-5-acetate + CO2 (R03470, EC 4.1.1.44). Catalysed by 4-carboxymuconolactone decarboxylase: Q4V64_06320, pcaC (Q4V64_44005), pcaC (Q4V64_46755), Q4V64_51115, Q4V64_51455.
  4-Hydroxybenzoate <=> 3,4-Dihydroxybenzoate. 4-Hydroxybenzoate + Oxygen + NADPH + H+ <=> 3,4-Dihydroxybenzoate + NADP+ + H2O (R01298, EC 1.14.13.2). Catalysed by p-hydroxybenzoate 3-monooxygenase: Q4V64_07595, Q4V64_20615.
  3-Hydroxypimeloyl-CoA => 3-Oxopimeloyl-CoA. 3-Hydroxypimeloyl-CoA + NAD+ <=> 3-Oxopimeloyl-CoA + NADH + H+ (R05305, EC 1.1.1.35). Catalysed by 3-hydroxyacyl-CoA dehydrogenase / enoyl-CoA hydratase / 3-hydroxybutyryl-CoA epimerase: Q4V64_46950.
  3-Oxopimeloyl-CoA => Glutaryl-CoA. 3-Oxopimeloyl-CoA + CoA <=> Glutaryl-CoA + Acetyl-CoA (R05586, EC 2.3.1.16). Catalysed by acetyl-CoA acyltransferase: Q4V64_07680, Q4V64_39830, Q4V64_51505, Q4V64_12700, Q4V64_14815.
  Glutaryl-CoA => Crotonoyl-CoA. Glutaryl-CoA + Electron-transferring flavoprotein <=> Crotonoyl-CoA + Reduced electron-transferring flavoprotein + CO2 (R02488, EC 1.3.8.6). Catalysed by glutaryl-CoA dehydrogenase: Q4V64_50070, Q4V64_52965.
  Crotonoyl-CoA => (S)-3-Hydroxybutanoyl-CoA. (S)-3-Hydroxybutanoyl-CoA <=> Crotonoyl-CoA + H2O (R03026, EC 4.2.1.17). Catalysed by enoyl-CoA hydratase: Q4V64_36605; 3-hydroxyacyl-CoA dehydrogenase / enoyl-CoA hydratase / 3-hydroxybutyryl-CoA epimerase: Q4V64_46950.
  (S)-3-Hydroxybutanoyl-CoA => Acetoacetyl-CoA. (S)-3-Hydroxybutanoyl-CoA + NADP+ <=> Acetoacetyl-CoA + NADPH + H+ (R01976, EC 1.1.1.157). Catalysed by 3-hydroxybutyryl-CoA dehydrogenase: Q4V64_04640, Q4V64_09760, Q4V64_26145, Q4V64_36080, Q4V64_44195, Q4V64_44560, Q4V64_45030, Q4V64_45350, Q4V64_50060.
  Acetoacetyl-CoA => Acetyl-CoA. 2 Acetyl-CoA <=> CoA + Acetoacetyl-CoA (R00238, EC 2.3.1.16, 2.3.1.9). Catalysed by acetyl-CoA C-acetyltransferase: Q4V64_12700, Q4V64_14815, Q4V64_20590, Q4V64_33755, Q4V64_36150, Q4V64_46945, Q4V64_49180, Q4V64_50560, Q4V64_51305, Q4V64_51685; acetyl-CoA acyltransferase: Q4V64_07680, Q4V64_39830, Q4V64_51505, Q4V64_12700, Q4V64_14815.
  4-Methoxybenzoate => 4-Hydroxybenzoate. 4-Methoxybenzoate + Reduced acceptor + Oxygen <=> 4-Hydroxybenzoate + Formaldehyde + Acceptor + H2O (R01306, EC 1.14.99.15). Catalysed by 4-methoxybenzoate monooxygenase (O-demethylating): Q4V64_03985.
  2,3-Dihydroxybenzoate => 3-Carboxy-2-hydroxymuconate semialdehyde. 2,3-Dihydroxybenzoate + Oxygen <=> 3-Carboxy-2-hydroxymuconate semialdehyde (R01507, EC 1.13.11.14). Catalysed by 2,3-dihydroxy-p-cumate/2,3-dihydroxybenzoate 3,4-dioxygenase: Q4V64_14270.
